EMBL GEMs Oceaniovalibus guishaninsula JLT2003: Fatty acid synthesis
Organism: Oceaniovalibus guishaninsula JLT2003
4 reactions and 2 genes.
The model file names no subsystems; reactions are grouped by the subsystem or pathway that their identifiers have in BiGG, VMH, KEGG or MetaCyc, so a group may be only a fragment of its pathway.

reaction | equation | compartment | EC | gene rule | PMID
FASC200ACP: Fatty acid biosynthesis (n-C20:0) | 3 H+ + Malonyl-[acyl-carrier protein] + 2 NADPH + Octadecanoyl-ACP (n-C18:0ACP) → Acyl carrier protein + CO2 + H2O + 2 NADP+ + Eicosanoyl-ACP (n-C20:0) | cytosol | - | - | -
KAS13: B-ketoacyl synthetase (octadecanoate) | Acetyl-CoA + 23 H+ + 8 Malonyl-CoA + 16 NADPH → 8 CO2 + 9 CoA + 7 H2O + 16 NADP+ + Octadecanoate (n-C18:0) | cytosol | 2.3.1.41 | WP_007425799.1 and WP_040610968.1 | -
KAS17: B-ketoacyl synthetase (n-C18:1) | Acetyl-CoA + 22 H+ + 8 Malonyl-CoA + 15 NADPH → 8 CO2 + 9 CoA + 7 H2O + 15 NADP+ + Octadecenoate (n-C18:1) | cytosol | - | WP_007425799.1 and WP_040610968.1 | -
KAS7: B-ketoacyl synthetase (n-C16:1) | Acetyl-CoA + 19 H+ + 7 Malonyl-CoA + 13 NADPH → 7 CO2 + 8 CoA + 6 H2O + Hexadecenoate (n-C16:1) + 13 NADP+ | cytosol | - | WP_007425799.1 and WP_040610968.1 | -